Organism: Mangrovibacter plantisponsor. Proteins placed by automatic annotation (unreviewed entries).

Sub-pathway: GDP-alpha-D-mannose from alpha-D-mannose 1-phosphate (GTP route)
Step 1 of 1: mannose-1-phosphate guanylyltransferase (EC 2.7.7.13). Genes: DES37_102135 (A0A317Q708)
  alpha-D-mannose 1-phosphate + GTP + H(+) = GDP-alpha-D-mannose + diphosphate [RHEA:15229]

Pathway: GDP-alpha-D-mannose biosynthesis (nucleotide-sugar biosynthesis) in Mangrovibacter plantisponsor.
